A KEGG organism pathway
Organism: Phyllobacterium meliloti (Prokaryotes > Bacteria > Alphaproteobacteria > Phyllobacterium)
Projected from a reference pathway through KEGG orthologs, so not all of it need apply to this organism.
Only part of this genome's gene assignments is listed here.

## Reactions
L-Leucine <=> 4-Methyl-2-oxopentanoate. L-Leucine + 2-Oxoglutarate <=> 4-Methyl-2-oxopentanoate + L-Glutamate (R01090, EC 2.6.1.42). Catalysed by branched-chain amino acid aminotransferase: LLE53_001335.
4-Methyl-2-oxopentanoate + Thiamin diphosphate => 3-Methyl-1-hydroxybutyl-ThPP. 4-Methyl-2-oxopentanoate + Thiamin diphosphate <=> 3-Methyl-1-hydroxybutyl-ThPP + CO2 (R07601, EC 1.2.4.4). Catalysed by 2-oxoisovalerate dehydrogenase E1 component subunit alpha: LLE53_007140.
3-Methyl-1-hydroxybutyl-ThPP + Enzyme N6-(lipoyl)lysine <=> [Dihydrolipoyllysine-residue (2-methylpropanoyl)transferase] S-(3-methylbutanoyl)dihydrolipoyllysine + Thiamin diphosphate (R07602, EC 1.2.4.4). Catalysed by 2-oxoisovalerate dehydrogenase E1 component subunit alpha: LLE53_007140.
Enzyme N6-(dihydrolipoyl)lysine => Enzyme N6-(lipoyl)lysine. Enzyme N6-(dihydrolipoyl)lysine + NAD+ <=> Enzyme N6-(lipoyl)lysine + NADH + H+ (R07618, EC 1.8.1.4). Catalysed by dihydrolipoyl dehydrogenase: lpdA (LLE53_006530), lpdA (LLE53_007125), lpdA (LLE53_015650).
3-Methylbutanoyl-CoA => 3-Methylcrotonyl-CoA. 3-Methylbutanoyl-CoA + FAD <=> 3-Methylcrotonyl-CoA + FADH2 (R04095, EC 1.3.8.7). Catalysed by acyl-CoA dehydrogenase: LLE53_006935, LLE53_023805.
Propanoyl-CoA => (S)-Methylmalonyl-CoA. ATP + Propanoyl-CoA + HCO3- <=> ADP + Orthophosphate + (S)-Methylmalonyl-CoA (R01859, EC 6.4.1.3). Catalysed by propionyl-CoA carboxylase alpha subunit: LLE53_007105.
3-Methyl-2-oxobutanoic acid + Thiamin diphosphate => 2-Methyl-1-hydroxypropyl-ThPP. 3-Methyl-2-oxobutanoic acid + Thiamin diphosphate <=> 2-Methyl-1-hydroxypropyl-ThPP + CO2 (R07599, EC 1.2.4.4). Catalysed by 2-oxoisovalerate dehydrogenase E1 component subunit alpha: LLE53_007140.
2-Methyl-1-hydroxypropyl-ThPP + Enzyme N6-(lipoyl)lysine <=> [Dihydrolipoyllysine-residue (2-methylpropanoyl)transferase] S-(2-methylpropanoyl)dihydrolipoyllysine + Thiamin diphosphate (R07600, EC 1.2.4.4). Catalysed by 2-oxoisovalerate dehydrogenase E1 component subunit alpha: LLE53_007140.
(S)-3-Methyl-2-oxopentanoic acid + Thiamin diphosphate => 2-Methyl-1-hydroxybutyl-ThPP. (S)-3-Methyl-2-oxopentanoic acid + Thiamin diphosphate <=> 2-Methyl-1-hydroxybutyl-ThPP + CO2 (R07603, EC 1.2.4.4). Catalysed by 2-oxoisovalerate dehydrogenase E1 component subunit alpha: LLE53_007140.
Enzyme N6-(lipoyl)lysine + 2-Methyl-1-hydroxybutyl-ThPP => [Dihydrolipoyllysine-residue (2-methylpropanoyl)transferase] S-(2-methylbutanoyl)dihydrolipoyllysine + Thiamin diphosphate. 2-Methyl-1-hydroxybutyl-ThPP + Enzyme N6-(lipoyl)lysine <=> [Dihydrolipoyllysine-residue (2-methylpropanoyl)transferase] S-(2-methylbutanoyl)dihydrolipoyllysine + Thiamin diphosphate (R07604, EC 1.2.4.4). Catalysed by 2-oxoisovalerate dehydrogenase E1 component subunit alpha: LLE53_007140.
(S)-2-Methylbutanoyl-CoA => 2-Methylbut-2-enoyl-CoA. (S)-2-Methylbutanoyl-CoA + Acceptor <=> 2-Methylbut-2-enoyl-CoA + Reduced acceptor (R03172, EC 1.3.8.7). Catalysed by acyl-CoA dehydrogenase: LLE53_006935, LLE53_023805.
2-Methylbut-2-enoyl-CoA => (2S,3S)-3-Hydroxy-2-methylbutanoyl-CoA. (2S,3S)-3-Hydroxy-2-methylbutanoyl-CoA <=> 2-Methylbut-2-enoyl-CoA + H2O (R04204, EC 4.2.1.17). Catalysed by enoyl-CoA hydratase: LLE53_023780.
2-Methylpropanoyl-CoA => 2-Methylprop-2-enoyl-CoA. 2-Methylpropanoyl-CoA + Acceptor <=> 2-Methylprop-2-enoyl-CoA + Reduced acceptor (R02661, EC 1.3.8.7). Catalysed by acyl-CoA dehydrogenase: LLE53_006935, LLE53_023805.
2-Methylprop-2-enoyl-CoA => (S)-3-Hydroxyisobutyryl-CoA. 2-Methylprop-2-enoyl-CoA + H2O <=> (S)-3-Hydroxyisobutyryl-CoA (R04224, EC 4.2.1.17). Catalysed by enoyl-CoA hydratase: LLE53_023780.
(S)-3-Hydroxyisobutyrate <=> (S)-Methylmalonate semialdehyde. (S)-3-Hydroxyisobutyrate + NAD+ <=> (S)-Methylmalonate semialdehyde + NADH + H+ (R05066, EC 1.1.1.31). Catalysed by 3-hydroxyisobutyrate dehydrogenase: mmsB (LLE53_002880).
3-Methylcrotonyl-CoA <=> 3-Hydroxyisovaleryl-CoA. 3-Hydroxyisovaleryl-CoA <=> 3-Methylcrotonyl-CoA + H2O (R04137, EC 4.2.1.17). Catalysed by enoyl-CoA hydratase: LLE53_023780.
Acetoacetate <=> Acetoacetyl-CoA. Succinyl-CoA + Acetoacetate <=> Succinate + Acetoacetyl-CoA (R00410, EC 2.8.3.5). Catalysed by 3-oxoacid CoA-transferase subunit B: LLE53_021955.
L-Valine <=> 3-Methyl-2-oxobutanoic acid. L-Valine + 2-Oxoglutarate <=> 3-Methyl-2-oxobutanoic acid + L-Glutamate (R01214, EC 2.6.1.42). Catalysed by branched-chain amino acid aminotransferase: LLE53_001335.
L-Isoleucine <=> (S)-3-Methyl-2-oxopentanoic acid. L-Isoleucine + 2-Oxoglutarate <=> (S)-3-Methyl-2-oxopentanoic acid + L-Glutamate (R02199, EC 2.6.1.42). Catalysed by branched-chain amino acid aminotransferase: LLE53_001335.
L-3-Aminoisobutanoate <=> (S)-Methylmalonate semialdehyde. L-Alanine + (S)-Methylmalonate semialdehyde <=> Pyruvate + L-3-Aminoisobutanoate (R04187, EC 2.6.1.18). Catalysed by beta-alanine--pyruvate transaminase: LLE53_014470.
L-3-Aminoisobutanoate <=> (S)-Methylmalonate semialdehyde. L-3-Aminoisobutanoate + 2-Oxoglutarate <=> (S)-Methylmalonate semialdehyde + L-Glutamate (R04188, EC 2.6.1.22). Catalysed by 4-aminobutyrate aminotransferase / (S)-3-amino-2-methylpropionate transaminase / 5-aminovalerate transaminase: LLE53_006105.

This pathway is Valine, leucine and isoleucine degradation - Phyllobacterium meliloti.
KEGG pathway pmel00280
Class: Metabolism > Amino acid metabolism
